Ribosome biogenesis in eukaryotes - Enterobacter huaxiensis
KEGG pathway ehu03008
Organism: Enterobacter huaxiensis (Prokaryotes > Bacteria > Enterobacteria > Enterobacter)
Genes are placed on KEGG's reference pathway by orthology. The organism may not use every step.
Class: Genetic Information Processing > Translation

[Genes]
  D5067_0006085: ribonuclease III [K03685; EC 3.1.26.3]
  D5067_0021075: oligoribonuclease [K13288; EC 3.1.-.-]
